# Bacterial chemotaxis - Bradyrhizobium oligotrophicum
KEGG pathway aol02030
Organism: Bradyrhizobium oligotrophicum (Prokaryotes > Bacteria > Alphaproteobacteria > Bradyrhizobium)
Derived from the reference map by orthology, which does not show that the pathway is active here.
Class: Cellular Processes > Cell motility

Chemotaxis is the process by which cells sense chemical gradients in their environment and then move towards more favorable conditions. In chemotaxis, events at the receptors control autophosphorylation of the CheA histidine kinase, and the phosphohistidine is the substrate for the response regulator CheY, which catalyzes the transfer of the phosphoryl group to a conserved aspartate. The resulting CheY-P can interact with the switch mechanism in the motor. This interaction causes a change in behavior, such as in direction or speed of rotation of flagella.

## Interactions and regulation (reference wiring, genes placed by orthology)
cheA activates cheY/S58_04860 [cheY]/S58_62490 [cheY] and S58_17080 [cheB]/S58_29100 [cheB]/S58_29140 [cheBR] by phosphorylation.
S58_17080 [cheB]/S58_29100 [cheB]/S58_29140 [cheBR] activates and inhibits S58_03520 [mcp] group (S58_03520 [mcp], S58_05010 [mcp], S58_05370 [mcp], S58_05600 [mcp], S58_07860 [mcp], S58_07890 [mcp], S58_10400 [mcp], S58_12460 [mcp], S58_12470 [mcp], S58_15050 [mcp], S58_15090 [mcp], S58_17440 [mcp], S58_18590 [mcp], S58_30990 [mcp], S58_32230 [mcp], S58_36920 [mcp], S58_40370 [mcp], S58_43960 [mcp], S58_46890 [mcp], S58_47000 [mcp], S58_48810 [mcp], S58_50540 [mcp], S58_50550 [mcp], S58_50570 [mcp], S58_50580 [mcp], S58_50590 [mcp], S58_51580 [mcp], S58_54390 [mcp], S58_54900 [mcp], S58_54910 [mcp], S58_55650 [mcp], S58_61220 [mcp], S58_63870 [mcp], S58_68590 [mcp], S58_68890 [mcp], S58_69620 [mcp]) and S58_36790 [aer]/S58_50530 [aer] by demethylation.
S58_36790 [aer]/S58_50530 [aer] activates the complex of cheW + cheA.
S58_03520 [mcp] group activates the complex of cheW + cheA.
cheY/S58_04860 [cheY]/S58_62490 [cheY] acts indirectly on the complex of S58_31340 [fliN]/S58_60790 [fliN] + fliM + S58_60770 [fliG].
The complex of S58_31340 [fliN]/S58_60790 [fliN] + fliM + S58_60770 [fliG] acts indirectly on the complex of motA + motB.
S58_04950 [cheR]/S58_17090 [cheR]/S58_29140 [cheBR] activates and inhibits S58_03520 [mcp] group and S58_36790 [aer]/S58_50530 [aer] by methylation.
S58_27260 [cheZ]/S58_62990 [cheZ] inhibits cheY/S58_04860 [cheY]/S58_62490 [cheY] by dephosphorylation.
S58_31340 [fliN]/S58_60790 [fliN] inhibits cheY/S58_04860 [cheY]/S58_62490 [cheY] by dephosphorylation.
D-Ribose activates S58_03640 [rbsB] group (S58_03640 [rbsB], S58_08440 [rbsB], S58_15120 [rbsB], S58_16140 [rbsB], S58_19740 [rbsB], S58_28860 [rbsB], S58_34310 [rbsB], S58_52370 [rbsB], S58_56320 [rbsB]).
Dipeptide activates S58_58010 [dppA]/S58_67380 [dppA].

## Genes
S58_03520: putative methyl-accepting chemotaxis receptor/sensory transducer [K03406]
S58_03640: periplasmic binding protein/LacI transcriptional regulator precursor [K10439]
S58_04860: putative response regulator receiver, CheY-like protein [K03413]
cheA (S58_04920): chemotaxis protein CheA [K03407; EC 2.7.13.3]
cheW (S58_04930): chemotaxis protein CheW [K03408]
cheY (S58_04940): chemotaxis protein CheY [K03413]
S58_04950: chemotaxis protein methyltransferase [K00575; EC 2.1.1.80]
S58_05010: methyl-accepting chemotaxis protein [K03406]
S58_05370: methyl-accepting chemotaxis sensory transducer [K03406]
S58_05600: putative methyl-accepting chemotaxis receptor/sensory transducer [K03406]
S58_07860: methyl-accepting chemotaxis receptor/sensory transducer [K03406]
S58_07890: putative methyl-accepting chemotaxis receptor/sensory transducer [K03406]
S58_08440: ABC transporter substrate-binding protein [K10439]
S58_10400: methyl-accepting chemotaxis sensory transducer [K03406]
S58_12460: putative methyl-accepting chemotaxis protein [K03406]
S58_12470: methyl-accepting chemotaxis sensory transducer precursor [K03406]
S58_15050: methyl-accepting chemotaxis sensory transducer [K03406]
S58_15090: hypothetical protein [K03406]
S58_15120: ABC transporter [K10439]
S58_16140: ABC-type sugar transport system, periplasmic component [K10439]
cheA (S58_17050): chemotaxis protein CheA [K03407; EC 2.7.13.3]
cheW (S58_17060): chemotaxis protein CheW [K03408]
cheY (S58_17070): chemotaxis protein CheY [K03413]
S58_17080: chemotaxis response regulator protein CheB-glutamate methylesterase [K03412; EC 3.1.1.61, 3.5.1.44]
S58_17090: chemotaxis protein methyltransferase [K00575; EC 2.1.1.80]
S58_17440: putative methyl-accepting chemotaxis protein [K03406]
S58_18590: methyl-accepting chemotaxis sensory transducer with Pas/Pac sensor [K03406]
S58_19740: putative sugar (D-ribose) ABC transporter [K10439]
fliM (S58_26510): flagellar motor switch protein FliM [K02416]
S58_27260: conserved hypothetical protein [K03414]
S58_28860: sugar ABC transporter substrate-binding protein [K10439]
S58_29100: CheB methylesterase [K03412; EC 3.1.1.61, 3.5.1.44]
S58_29140: putative chemotaxis protein methyltransferase [K13924; EC 2.1.1.80, 3.1.1.61]
motA (S58_29870): chemotaxis protein MotA [K02556]
motB (S58_29880): chemotaxis protein MotB [K02557]
S58_30990: putative methyl-accepting chemotaxis protein [K03406]
S58_31340: conserved hypothetical protein [K02417]
S58_32230: putative bacterial chemotaxis sensory transducer [K03406]
S58_34310: ABC transporter substrate-binding protein [K10439]
S58_36790: putative methyl-accepting chemotaxis protein with PAS domain [K03776]
S58_36920: conserved exported hypothetical protein [K03406]
S58_40370: putative methyl-accepting chemotaxis receptor/sensory transducer protein [K03406]
S58_43960: putative methyl-accepting chemotaxis receptor/sensory transducer [K03406]
S58_46890: conserved hypothetical protein [K03406]
S58_47000: methyl-accepting chemotaxis protein [K03406]
S58_48810: putative methyl-accepting chemotaxis protein [K03406]
S58_50530: putative sensory transducer protein [K03776]
S58_50540: methyl-accepting chemotaxis protein signal peptide [K03406]
S58_50550: methyl-accepting chemotaxis protein [K03406]
S58_50570: putative methyl-accepting chemotaxis receptor/sensory transducer [K03406]
S58_50580: putative sensory transducer protein [K03406]
S58_50590: putative methyl-accepting chemotaxis receptor/sensory transducer [K03406]
S58_51580: receptor/sensory transducer [K03406]
S58_52370: sugar (D-ribose) ABC transporter periplasmic binding protein [K10439]
S58_54390: putative methyl-accepting chemotaxis receptor/sensory transducer with PAS domain [K03406]
S58_54900: methyl-accepting chemotaxis receptor/sensory transducer [K03406]
S58_54910: methyl-accepting chemotaxis receptor/sensory transducer [K03406]
S58_55650: putative methyl-accepting chemotaxis receptor/sensory transducer with PAS domain [K03406]
S58_56320: putative ribose periplasmic binding protein [K10439]
S58_58010: peptide ABC transporter substrate-binding protein [K12368]
S58_60770: flagellar motor switch protein FliG [K02410]
S58_60790: flagellar motor switch protein [K02417]
S58_61220: methyl-accepting chemotaxis sensory transducer [K03406]
S58_62490: response regulator receiver [K03413]
S58_62990: conserved hypothetical protein [K03414]
S58_63870: putative methyl-accepting chemotaxis protein [K03406]
S58_67380: peptide ABC transporter substrate-binding protein [K12368]
S58_68590: conserved membrane hypothetical protein [K03406]
S58_68890: putative methyl-accepting chemotaxis protein [K03406]
S58_69620: putative methyl-accepting chemotaxis protein [K03406]

## Compounds on the reference map, across all species
L-Aspartate; Dipeptide; D-Ribose; D-Galactose; Maltose; Serine

## Related pathways
Flagellar assembly
